One subsystem of EMBL GEMs Mannheimia succiniciproducens MBEL55E, a genome-scale metabolic model of Mannheimia succiniciproducens MBEL55E: 113 reactions and 45 genes.
The model file names no subsystems; reactions are grouped by the subsystem or pathway that their identifiers have in BiGG, VMH, KEGG or MetaCyc, so a group may be only a fragment of its pathway.

reaction | equation | compartment | EC | gene rule | PMID
2',3'-cyclic-nucleotide phosphodiesterase (UMP) (periplasm) | 2',3'-Cyclic UMP + H2O → 3'-UMP + H+ | periplasm | 3.1.4.16 | WP_011199248.1 | -
3'-nucleotidase (UMP) (periplasm) | 3'-UMP + H2O → Phosphate + Uridine | periplasm | 3.1.3.6 | WP_011199248.1 | -
2',3'-cyclic-nucleotide phosphodiesterase (CMP) (periplasm) | 2',3'-Cyclic CMP + H2O → 3'-cmp + H+ | periplasm | 3.1.4.16 | WP_011199248.1 | -
3'-nucleotidase (CMP) (periplasm) | 3'-cmp + H2O → Cytidine + Phosphate | periplasm | 3.1.3.6 | WP_011199248.1 | -
2',3'-cyclic-nucleotide phosphodiesterase (AMP) (periplasm) | 2',3'-Cyclic AMP + H2O → 3'-AMP + H+ | periplasm | 3.1.4.16 | WP_011199248.1 | -
3'-nucleotidase (AMP) (periplasm) | 3'-AMP + H2O → Adenosine + Phosphate | periplasm | 3.1.3.6 | WP_011199248.1 | -
2',3'-cyclic-nucleotide phosphodiesterase (GMP) (periplasm) | 2',3'-Cyclic GMP + H2O → 3'-GMP + H+ | periplasm | 3.1.4.16 | WP_011199248.1 | -
3'-nucleotidase (GMP) (periplasm) | 3'-GMP + H2O → Guanosine + Phosphate | periplasm | 3.1.3.6 | WP_011199248.1 | -
Adenylate kinase | AMP + ATP ⇌ 2 ADP | cytosol | 2.7.4.3 | WP_011199975.1 | -
Adentylate kinase (GTP) | AMP + GTP ⇌ ADP + GDP | cytosol | 2.7.4.4 | WP_011199975.1 | -
Adenylate cyclase | ATP → CAMP + Diphosphate | cytosol | 4.6.1.1 | WP_011199459.1 | -
3',5'-cyclic-nucleotide phosphodiesterase | CAMP + H2O → AMP + H+ | cytosol | 3.1.4.53 | - | -
Ap4A synthetase | 2 ATP + H+ → P1,P4-Bis(5'-adenosyl) tetraphosphate + Diphosphate | cytosol | 2.7.7 | WP_011200716.1 | -
Ap4A hydrolase | P1,P4-Bis(5'-adenosyl) tetraphosphate + H2O → 2 ADP + 2 H+ | cytosol | 3.6.1.41 | WP_011199810.1 | -
ATP amine hydrolysis (spontaneous) | ATP + H+ + H2O → ITP + Ammonium | cytosol | 3.5.4.18 | none (spontaneous) | -
Adentylate kinase (ITP) | AMP + ITP ⇌ ADP + IDP | cytosol | - | WP_011199975.1 | -
Nucleoside-triphosphatase (ITP) | H2O + ITP → H+ + IDP + Phosphate | cytosol | 3.6.1.5 | WP_011200684.1 | -
Nucleoside triphosphate pyrophosphorylase (itp) | H2O + ITP → H+ + IMP + Diphosphate | cytosol | 3.6.1.8 | WP_011200913.1 | -
5'-nucleotidase (IMP) | H2O + IMP → Inosine + Phosphate | cytosol | 3.1.3.5 | WP_011200826.1 or WP_041640097.1 | -
Purine-nucleoside phosphorylase (Inosine) | Inosine + Phosphate ⇌ Hypoxanthine + Alpha-D-Ribose 1-phosphate | cytosol | 2.4.2.15 | WP_011201059.1 | -
Hypoxanthine phosphoribosyltransferase (Hypoxanthine) | Hypoxanthine + 5-Phospho-alpha-D-ribose 1-diphosphate → IMP + Diphosphate | cytosol | 2.4.2.8 | WP_011199862.1 or WP_011201271.1 | -
Purine-nucleoside phosphorylase (Deoxyinosine) | Deoxyinosine + Phosphate ⇌ 2-Deoxy-D-ribose 1-phosphate + Hypoxanthine | cytosol | 2.4.2.4 | WP_011201059.1 | -
Deoxyuridine phosphorylase | Deoxyuridine + Phosphate ⇌ 2-Deoxy-D-ribose 1-phosphate + Uracil | cytosol | 2.4.2.4 | WP_011201059.1 | -
Purine-nucleoside phosphorylase (Deoxyadenosine) | Deoxyadenosine + Phosphate ⇌ 2-Deoxy-D-ribose 1-phosphate + Adenine | cytosol | 2.4.2.1 | WP_011201059.1 | -
Purine-nucleoside phosphorylase (Deoxyguanosine) | Deoxyguanosine + Phosphate ⇌ 2-Deoxy-D-ribose 1-phosphate + Guanine | cytosol | 2.4.2.4 | WP_011201059.1 | -
Guanine phosphoribosyltransferase | Guanine + 5-Phospho-alpha-D-ribose 1-diphosphate → GMP + Diphosphate | cytosol | 2.4.2.8 | WP_011199862.1 or WP_011201271.1 | -
Guanylate kinase (GMP:ATP) | ATP + GMP ⇌ ADP + GDP | cytosol | 2.7.4.8 | WP_011200904.1 | -
5'-nucleotidase (GMP) | GMP + H2O → Guanosine + Phosphate | cytosol | 3.1.3.5 | WP_011200826.1 or WP_041640097.1 | -
Purine-nucleoside phosphorylase (Guanosine) | Guanosine + Phosphate ⇌ Guanine + Alpha-D-Ribose 1-phosphate | cytosol | 2.4.2.15 | WP_011201059.1 | -
Purine-nucleoside phosphorylase (Adenosine) | Adenosine + Phosphate ⇌ Adenine + Alpha-D-Ribose 1-phosphate | cytosol | 2.4.2.1 | WP_011201059.1 | -
Adenine phosphoribosyltransferase | Adenine + 5-Phospho-alpha-D-ribose 1-diphosphate → AMP + Diphosphate | cytosol | 2.4.2.8 | WP_041639646.1 | -
Purine-nucleoside phosphorylase (Xanthosine) | Phosphate + Xanthosine ⇌ Alpha-D-Ribose 1-phosphate + Xanthine | cytosol | 2.4.2.1 | WP_011201059.1 | -
Pyrimidine-nucleoside phosphorylase (uracil) | Phosphate + Uridine ⇌ Alpha-D-Ribose 1-phosphate + Uracil | cytosol | 2.4.2.3 | WP_011201463.1 | -
Uracil phosphoribosyltransferase | 5-Phospho-alpha-D-ribose 1-diphosphate + Uracil → Diphosphate + UMP | cytosol | 2.4.2.9 | WP_011199807.1 or WP_011201040.1 | -
5'-nucleotidase (UMP) | H2O + UMP → Phosphate + Uridine | cytosol | 3.1.3.5 | WP_011199701.1 or WP_011200826.1 or WP_041640097.1 | -
Uridine kinase (GTP:Uridine) | GTP + Uridine → GDP + H+ + UMP | cytosol | 2.7.1.48 | WP_011200753.1 | -
UMP kinase | ATP + UMP ⇌ ADP + UDP | cytosol | 2.7.4.4 | WP_011200650.1 or WP_041640013.1 | -
Xanthine phosphoribosyltransferase | 5-Phospho-alpha-D-ribose 1-diphosphate + Xanthine → Diphosphate + Xanthosine 5'-phosphate | cytosol | 2.4.2.8 | WP_011201271.1 | -
5'-nucleotidase (XMP) | H2O + Xanthosine 5'-phosphate → Phosphate + Xanthosine | cytosol | 3.1.3.5 | WP_011200826.1 or WP_041640097.1 | -
Cytosine deaminase | Cytosine + H+ + H2O → Ammonium + Uracil | cytosol | 3.5.4.1 | WP_011199586.1 or WP_011201068.1 | -
Cytidylate kinase (CMP) | ATP + CMP ⇌ ADP + CDP | cytosol | 2.7.4.25 | WP_011200650.1 | -
Nucleoside-diphosphate kinase (ATP:CDP) | ATP + CDP ⇌ ADP + CTP | cytosol | 2.7.4.6 | WP_011199847.1 or WP_011199975.1 | -
Nucleoside-triphosphatase (CTP) | CTP + H2O → CDP + H+ + Phosphate | cytosol | 3.6.1.5 | WP_011200684.1 | -
Ribonucleoside-diphosphate reductase (CDP) | CDP + Reduced thioredoxin → DCDP + H2O + Oxidized thioredoxin | cytosol | 1.17.4.1 | WP_011200794.1 or (WP_011200145.1 and WP_041639689.1) or (WP_011200145.1 and WP_011200794.1 and WP_041639689.1) or (WP_011200145.1 and WP_041639674.1 and WP_041639689.1) | -
Cytidylate kinase (dCMP) | ATP + DCMP ⇌ ADP + DCDP | cytosol | 2.7.4.25 | WP_011200650.1 | -
Nucleoside-diphosphate kinase (ATP:dCDP) | ATP + DCDP ⇌ ADP + DCTP | cytosol | 2.7.4.6 | WP_011199847.1 or WP_011199975.1 | -
DCTP deaminase | DCTP + H+ + H2O → DUTP + Ammonium | cytosol | 3.5.4.13 | WP_011200752.1 | -
DUTP diphosphatase | DUTP + H2O → DUMP + H+ + Diphosphate | cytosol | 3.6.1.23 | WP_011201097.1 | -
5'-nucleotidase (dUMP) | DUMP + H2O → Deoxyuridine + Phosphate | cytosol | 3.1.3.89 | WP_011199701.1 or WP_011200826.1 or WP_041640097.1 | -
Deoxyuridine kinase (ATP:Deoxyuridine) | ATP + Deoxyuridine → ADP + DUMP + H+ | cytosol | 2.7.1.21 | WP_011200929.1 | -
Thymidylate synthase | DUMP + 5,10-Methylenetetrahydrofolate → 7,8-Dihydrofolate + DTMP | cytosol | 2.1.1.45 | WP_011199587.1 or WP_011201168.1 | -
DTMP kinase | ATP + DTMP ⇌ ADP + DTDP | cytosol | 2.7.4.9 | WP_041639563.1 | -
Nucleoside-diphosphate kinase (ATP:dTDP) | ATP + DTDP ⇌ ADP + DTTP | cytosol | 2.7.4.6 | WP_011199847.1 or WP_011199975.1 | -
5'-nucleotidase (dTMP) | DTMP + H2O → Phosphate + Thymidine | cytosol | 3.1.3.89 | WP_011199701.1 or WP_011200826.1 or WP_041640097.1 | -
Thymidine kinase (ATP:thymidine) | ATP + Thymidine → ADP + DTMP + H+ | cytosol | 2.7.1.21 | WP_011200929.1 | -
Uridylate kinase (dUMP) | ATP + DUMP ⇌ ADP + DUDP | cytosol | 2.7.4.9 | WP_041640013.1 | -
Nucleoside-diphosphate kinase (ATP:dUDP) | ATP + DUDP ⇌ ADP + DUTP | cytosol | 2.7.4.6 | WP_011199847.1 or WP_011199975.1 | -
Ribonucleoside triphosphate reductase  CTP | CTP + Reduced thioredoxin → DCTP + H2O + Oxidized thioredoxin | cytosol | 1.17.4.2 | WP_041639580.1 | -
Ribonucleoside-triphosphate reductase (CTP) (flavodoxin) | CTP + Flavodoxin (reduced) - obsolete → DCTP + H2O + Flavodoxin (oxidized) - obsolete | cytosol | - | WP_011200038.1 and WP_041639580.1 | -
Ribonucleoside-triphosphate reductase (CTP) (flavodoxin) | CTP + 2 Flavodoxin reduced + 2 H+ → DCTP + 2 Flavodoxin semi oxidized + H2O | cytosol | - | WP_011200038.1 and WP_041639580.1 | -
Diguanylate cyclase | 2 GTP → 2 Diphosphate + Cyclic diguanosine monophosphate | cytosol | - | WP_011200831.1 or WP_011200832.1 or WP_011201073.1 or WP_041639767.1 | -
GTP amine hydrolysis (spontaneous) | GTP + H+ + H2O → Ammonium + XTP | cytosol | - | none (spontaneous) | -
Nucleoside triphosphate pyrophosphorylase (xtp) | H2O + XTP → H+ + Diphosphate + Xanthosine 5'-phosphate | cytosol | 3.6.1.66 | WP_011200913.1 | -
Linear diguanylate phosphodiesterase | H2O + 5-Phosphoguanylyl(3->5)guanosine → 2 GMP + H+ | cytosol | - | - | -
Nucleoside-diphosphate kinase (ATP:GDP) | ATP + GDP ⇌ ADP + GTP | cytosol | 2.7.4.6 | WP_011199847.1 or WP_011199975.1 | -
Nucleoside-diphosphate kinase (ATP:UDP) | ATP + UDP ⇌ ADP + UTP | cytosol | 2.7.4.6 | WP_011199847.1 or WP_011199975.1 | -
Ribonucleoside triphosphate reductase  UTP | Reduced thioredoxin + UTP → DUTP + H2O + Oxidized thioredoxin | cytosol | 1.17.4.2 | WP_041639580.1 | -
Ribonucleoside-triphosphate reductase (UTP) (flavodoxin) | UTP + Flavodoxin (reduced) - obsolete → DUTP + H2O + Flavodoxin (oxidized) - obsolete | cytosol | - | WP_011200038.1 and WP_041639580.1 | -
Ribonucleoside-triphosphate reductase (UTP) (flavodoxin) | 2 Flavodoxin reduced + 2 H+ + UTP → DUTP + 2 Flavodoxin semi oxidized + H2O | cytosol | - | WP_011200038.1 and WP_041639580.1 | -
5'-nucleotidase (XMP) | H2O + Xanthosine 5'-phosphate → Phosphate + Xanthosine | periplasm | 3.1.3.5 | WP_011200826.1 | -
5'-nucleotidase (IMP) | H2O + IMP → Inosine + Phosphate | periplasm | 3.1.3.5 | WP_011200826.1 | -
5'-nucleotidase (dIMP) (periplasm) | DIMP + H2O → Deoxyinosine + Phosphate | periplasm | - | WP_011200826.1 | -
5'-nucleotidase (dUMP) | DUMP + H2O → Deoxyuridine + Phosphate | periplasm | 3.1.3.89 | WP_011200826.1 | -
5'-nucleotidase (UMP) | H2O + UMP → Phosphate + Uridine | periplasm | 3.1.3.5 | WP_011200826.1 | -
5'-nucleotidase (dCMP) | DCMP + H2O → Deoxycytidine + Phosphate | cytosol | 3.1.3.89 | WP_011200826.1 or WP_041640097.1 | -
Deoxycytidine deaminase | Deoxycytidine + H+ + H2O → Deoxyuridine + Ammonium | cytosol | 3.5.4.5 | WP_011200998.1 | -
5'-nucleotidase (dCMP) | DCMP + H2O → Deoxycytidine + Phosphate | periplasm | 3.1.3.89 | WP_011200826.1 | -
5'-nucleotidase (CMP) | CMP + H2O → Cytidine + Phosphate | cytosol | 3.1.3.91 | WP_011200826.1 or WP_041640097.1 | -
Cytidine deaminase | Cytidine + H+ + H2O → Ammonium + Uridine | cytosol | 3.5.4.5 | WP_011200998.1 | -
Cytidine kinase (GTP) | Cytidine + GTP → CMP + GDP + H+ | cytosol | 2.7.1.48 | WP_011200753.1 | -
5'-nucleotidase (CMP) | CMP + H2O → Cytidine + Phosphate | periplasm | 3.1.3.91 | WP_011200826.1 | -
5'-nucleotidase (dTMP) | DTMP + H2O → Phosphate + Thymidine | periplasm | 3.1.3.89 | WP_011200826.1 | -
5'-nucleotidase (dAMP) | DAMP + H2O → Deoxyadenosine + Phosphate | periplasm | 3.1.3.89 | WP_011200826.1 | -
5'-nucleotidase (AMP) | AMP + H2O → Adenosine + Phosphate | cytosol | 3.1.3.5 | WP_011200826.1 or WP_041640097.1 | -
Adenosine kinase | Adenosine + ATP → ADP + AMP + H+ | cytosol | 2.7.1.74 | WP_011199975.1 | -
5'-nucleotidase (AMP) | AMP + H2O → Adenosine + Phosphate | periplasm | 3.1.3.5 | WP_011200826.1 | -
5'-nucleotidase (dGMP) | DGMP + H2O → Deoxyguanosine + Phosphate | periplasm | 3.1.3.89 | WP_011200826.1 | -
5'-nucleotidase (GMP) | GMP + H2O → Guanosine + Phosphate | periplasm | 3.1.3.5 | WP_011200826.1 | -
Nucleoside-triphosphatase (GTP) | GTP + H2O → GDP + H+ + Phosphate | cytosol | 3.6.5.6 | WP_011200684.1 | -
Nucleoside triphosphate pyrophosphorylase (gtp) | GTP + H2O → GMP + H+ + Diphosphate | cytosol | 3.6.1.8 | WP_011199510.1 | -
Nucleoside triphosphate tripolyhydrolase | GTP + H2O → Guanosine + Inorganic triphosphate | cytosol | - | WP_011200443.1 | -
Pyruvate kinase(2) | H+ + Phosphoenolpyruvate + UDP → Pyruvate + UTP | cytosol | 2.7.1.40 | - | -
Ribonucleoside-diphosphate reductase (ADP) | ADP + Reduced thioredoxin → DADP + H2O + Oxidized thioredoxin | cytosol | 1.17.4.1 | WP_011200794.1 or (WP_011200145.1 and WP_041639689.1) or (WP_011200145.1 and WP_011200794.1 and WP_041639689.1) or (WP_011200145.1 and WP_041639674.1 and WP_041639689.1) | -
Deoxyadenylate kinase | ATP + DAMP ⇌ ADP + DADP | cytosol | 2.7.4.3 | WP_011199975.1 or WP_011201457.1 | -
Nucleoside-diphosphate kinase (ATP:dADP) | ATP + DADP ⇌ ADP + DATP | cytosol | 2.7.4.6 | WP_011199847.1 or WP_011199975.1 | -
DATP amine hydrolysis (spontaneous) | DATP + H+ + H2O → DITP + Ammonium | cytosol | - | none (spontaneous) | -
Nucleoside triphosphate pyrophosphorylase (ditp) | DITP + H2O → DIMP + H+ + Diphosphate | cytosol | 3.6.1.66 | WP_011200913.1 | -
5'-nucleotidase (dIMP) | DIMP + H2O → Deoxyinosine + Phosphate | cytosol | - | WP_041640097.1 | -
Nucleoside triphosphate pyrophosphorylase (datp) | DATP + H2O → DAMP + H+ + Diphosphate | cytosol | 3.6.1.19 | WP_011199888.1 | -
5'-nucleotidase (dAMP) | DAMP + H2O → Deoxyadenosine + Phosphate | cytosol | 3.1.3.89 | WP_011200826.1 or WP_041640097.1 | -
Ribonucleoside-diphosphate reductase (GDP) | GDP + Reduced thioredoxin → DGDP + H2O + Oxidized thioredoxin | cytosol | 1.17.4.1 | WP_011200794.1 or (WP_011200145.1 and WP_041639689.1) or (WP_011200145.1 and WP_011200794.1 and WP_041639689.1) or (WP_011200145.1 and WP_041639674.1 and WP_041639689.1) | -
Deoxyguanylate kinase (dGMP:ATP) | ATP + DGMP ⇌ ADP + DGDP | cytosol | 2.7.4.8 | WP_011200904.1 | -
Nucleoside-diphosphate kinase (ATP:dGDP) | ATP + DGDP ⇌ ADP + DGTP | cytosol | 2.7.4.6 | WP_011199847.1 or WP_011199975.1 | -
Nucleoside triphosphate pyrophosphorylase (dgtp) | DGTP + H2O → DGMP + H+ + Diphosphate | cytosol | 3.6.1.19 | WP_011199510.1 | -
5'-nucleotidase (dGMP) | DGMP + H2O → Deoxyguanosine + Phosphate | cytosol | 3.1.3.89 | WP_011200826.1 or WP_041640097.1 | -
Nucleoside triphosphate tripolyhydrolase | DGTP + H2O → Deoxyguanosine + Inorganic triphosphate | cytosol | 3.1.5.1 | WP_011200443.1 | -
Ribonucleoside-diphosphate reductase (UDP) | Reduced thioredoxin + UDP → DUDP + H2O + Oxidized thioredoxin | cytosol | 1.17.4.1 | WP_011200794.1 or (WP_011200145.1 and WP_041639689.1) or (WP_011200145.1 and WP_011200794.1 and WP_041639689.1) or (WP_011200145.1 and WP_041639674.1 and WP_041639689.1) | -
Ribonucleoside triphosphate reductase  ATP | ATP + Reduced thioredoxin → DATP + H2O + Oxidized thioredoxin | cytosol | 1.17.4.2 | WP_041639580.1 | -
Ribonucleoside-triphosphate reductase (ATP) (flavodoxin) | ATP + Flavodoxin (reduced) - obsolete → DATP + H2O + Flavodoxin (oxidized) - obsolete | cytosol | - | WP_011200038.1 and WP_041639580.1 | -
Ribonucleoside-triphosphate reductase (ATP) (flavodoxin) | ATP + 2 Flavodoxin reduced + 2 H+ → DATP + 2 Flavodoxin semi oxidized + H2O | cytosol | - | WP_011200038.1 and WP_041639580.1 | -
Ribonucleoside triphosphate reductase  GTP | GTP + Reduced thioredoxin → DGTP + H2O + Oxidized thioredoxin | cytosol | 1.17.4.2 | WP_041639580.1 | -
Ribonucleoside-triphosphate reductase (GTP) (flavodoxin) | GTP + Flavodoxin (reduced) - obsolete → DGTP + H2O + Flavodoxin (oxidized) - obsolete | cytosol | - | WP_011200038.1 and WP_041639580.1 | -
Ribonucleoside-triphosphate reductase (GTP) (flavodoxin) | 2 Flavodoxin reduced + GTP + 2 H+ → DGTP + 2 Flavodoxin semi oxidized + H2O | cytosol | - | WP_011200038.1 and WP_041639580.1 | -

Subsystem: Nucleotide Salvage Pathway